One subsystem of AGORA2 Butyrivibrio fibrisolvens 16 4, a genome-scale metabolic model of Butyrivibrio fibrisolvens 16 4, version 2.01: 11 reactions and 18 genes.

1. 4-amino-5-hydroxymethyl-2-methylpyrimidine synthetase
   5-amino-1-(5-phospho-D-ribosyl)imidazole + H2O -> 4-Amino-5-hydroxymethyl-2-methylpyrimidine + glycolaldehyde + 0.5 O2 + phosphate  (cytosol)
   Genes: 657324.3.peg.2182

2. hydroxymethylpyrimidine kinase (ATP), EC 2.7.1.49
   4-Amino-5-hydroxymethyl-2-methylpyrimidine + ATP -> 4-Amino-2-methyl-5-phosphomethylpyrimidine + ADP + H+  (cytosol)
   Genes: 657324.3.peg.2190

3. phosphomethylpyrimidine kinase, EC 2.7.4.7
   4-Amino-2-methyl-5-phosphomethylpyrimidine + ATP -> 2-Methyl-4-amino-5-hydroxymethylpyrimidine diphosphate + ADP  (cytosol)
   Genes: 657324.3.2190_18.peg

4. thiamine-phosphate diphosphorylase, EC 2.5.1.3
   2-Methyl-4-amino-5-hydroxymethylpyrimidine diphosphate + 4-Methyl-5-(2-phosphoethyl)-thiazole + H+ -> Diphosphate + Thiamin monophosphate  (cytosol)
   Genes: 657324.3.peg.2191

5. Thiamine-phosphate diphosphorylase
   2-Methyl-4-amino-5-hydroxymethylpyrimidine diphosphate + 4-Methyl-5-[2-(phosphonooxy)ethyl]-1,3-thiazole-2-carboxylate + 2 H+ <-> CO2 + Diphosphate + Thiamin monophosphate  (cytosol)
   Genes: 657324.3.2191_5.peg

6. 4-amino-2-methyl-5-phosphomethylpyrimidine synthetase
   5-amino-1-(5-phospho-D-ribosyl)imidazole + H2O + NAD+ -> 4-Amino-2-methyl-5-phosphomethylpyrimidine + 2 Formate + 3 H+ + NADH  (cytosol)
   Genes: 657324.3.peg.2182

7. 4-amino-2-methyl-5-phosphomethylpyrimidine synthetase
   5-amino-1-(5-phospho-D-ribosyl)imidazole + S-Adenosyl-L-methionine -> 4-Amino-2-methyl-5-phosphomethylpyrimidine + carbon monoxide + 5-Deoxyadenosine + Formate + 2 H+ + L-methionine  (cytosol)
   Genes: 657324.3.2182_16.peg

8. tRNA uracil 4-sulfurtransferase
   Adenylyl-[ThiS protein] + S-sulfanylcysteine-[IscS protein] + NADPH <-> AMP + HS-[IscS protein] + NADP+ + Thiocarboxy-[ThiS protein]  (cytosol)
   Genes: 657324.3.1525_20.peg

9. Thiazole synthase
   1-deoxy-D-xylulose 5-phosphate + Iminoglycine + Thiocarboxy-[ThiS protein] <-> 2-[(2R,5Z)-2-Carboxy-4-methylthiazol-5(2H)-ylidene]ethyl phosphate + 2 H2O + H+ + [ThiS protein]  (cytosol)
   Genes: 657324.3.2184.peg

10. thiazole phosphate synthesis
   ATP + L-cysteine + 1-deoxy-D-xylulose 5-phosphate + L-tyrosine -> 4-Hydroxy-benzyl alcohol + 4-Methyl-5-(2-phosphoethyl)-thiazole + L-alanine + AMP + CO2 + H2O + H+ + Diphosphate  (cytosol)
   Genes: (657324.3.peg.1002 and 657324.3.peg.1188 and 657324.3.peg.1523 and 657324.3.peg.1524 and 657324.3.peg.1525 and 657324.3.peg.2183 and 657324.3.peg.2184 and 657324.3.peg.2185 and 657324.3.peg.946) or (657324.3.peg.1002 and 657324.3.peg.1188 and 657324.3.peg.1525 and 657324.3.peg.2183 and 657324.3.peg.2184) or (657324.3.peg.1002 and 657324.3.peg.1525 and 657324.3.peg.2183 and 657324.3.peg.2184 and 657324.3.peg.946)

11. Thiamin Pyrophosphokinase (Ec 2.7.6.2)
   ATP + Thiamin -> AMP + H+ + Thiamine diphosphate  (cytosol)
   Genes: 657324.3.peg.694

Genes: 657324.3.peg.2182, 657324.3.2182_16.peg, 657324.3.2184.peg, 657324.3.peg.2190, 657324.3.2190_18.peg, 657324.3.1525_20.peg, 657324.3.peg.1002, 657324.3.peg.1188, 657324.3.peg.1523, 657324.3.peg.1524, 657324.3.peg.1525, 657324.3.peg.2183, 657324.3.peg.2184, 657324.3.peg.2185, 657324.3.peg.946, 657324.3.peg.694, 657324.3.peg.2191, 657324.3.2191_5.peg

Subsystem: Thiamine metabolism